RNA biosynthesis > RNA polymerase II-dependent transcription > transcription co-activation > MEDIATOR complex > head module > component MED19
Secale cereale, MapMan bin assignment (PLAZA 5.0)

Identifier: 15.3.4.4.1.6
Parent bin: RNA biosynthesis > RNA polymerase II-dependent transcription > transcription co-activation > MEDIATOR complex > head module

Genes assigned to this bin (3):
- GWHGASIY024324
- GWHGASIY024323
- GWHGASIY028105
